Ligand: lgi3
Organism: Danio rerio

Receptors in cell-cell communication lists:
- adam22: listed by ConnectomeDB2025; inferred from the human pair; PMID 20220021
- adam23a: listed by ConnectomeDB2025; inferred from the human pair; PMID 20220021, 22405860, 38194969